EMBL GEMs Micrococcus terreus CGMCC 1 7054: genome-scale metabolic model of Micrococcus terreus CGMCC 1 7054
Built automatically with CarveMe from the RefSeq genome (Machado et al. 2018, PMID 30192979).

The model has 1283 reactions, 963 metabolites and 619 genes. Metabolites by compartment: cytosol 708, periplasm 137, extracellular space 118.
The model file names no subsystems; reactions are grouped by the subsystem or pathway that their identifiers have in BiGG, VMH, KEGG or MetaCyc, so a group may be only a fragment of its pathway.

Subsystems (reactions, genes):
- Exchange and demand reactions: 115, 0
- Cell Envelope Biosynthesis: 108, 34
- Transport, Inner Membrane: 94, 32
- Cofactor and Prosthetic Group Biosynthesis: 92, 84
- Glycerophospholipid metabolism: 85, 12
- Nucleotide Salvage Pathway: 72, 39
- Alternate Carbon Metabolism: 64, 52
- Transport: 54, 41
- Membrane Lipid Metabolism: 47, 16
- Transport, extracellular: 39, 27
- Inorganic Ion Transport and Metabolism: 39, 25
- Transport, Outer Membrane Porin: 32, 0
- Arginine and proline metabolism: 26, 24
- Purine and Pyrimidine Biosynthesis: 21, 22
- Glycolysis / Gluconeogenesis: 20, 28
- Tyrosine, Tryptophan, and Phenylalanine Metabolism: 19, 19
- Reactions with no subsystem: 19, 10
- Valine, leucine, and isoleucine metabolism: 18, 15
- Methionine Metabolism: 18, 13
- Citric Acid Cycle: 16, 18
- Histidine metabolism: 14, 15
- Threonine and Lysine Metabolism: 13, 17
- Transport, Outer Membrane: 10, 0
- Cysteine Metabolism: 10, 10
- Folate Metabolism: 10, 9
- Pyruvate metabolism: 9, 11
- Glycine and Serine Metabolism: 9, 9
- Pentose phosphate pathway: 9, 8
- 4 hydroxyphenylacetate catabolism: 8, 7
- PHAs Metabolism: 8, 1
- Aromatic Compounds Degradation, B Ketoadipate pathway: 8, 8
- Oxidative Phosphorylation: 8, 12
- Murein Biosynthesis: 8, 4
- Murein Recycling: 6, 3
- Lysine metabolism: 6, 7
- Redox Metabolism: 5, 5
- Carbohydrates and related molecules: 5, 2
- Polyprenyl Metabolism: 5, 2
- Glutamate metabolism: 5, 7
- Anaplerotic Reactions: 5, 6
- Lipids: 4, 1
- Amino Acid Metabolism: 4, 4
- Alanine and Aspartate Metabolism: 4, 7
- Sulfur metabolism: 4, 4
- Aromatic Compound degradation: 4, 3
- Glycine, serine, alanine, and threonine metabolism: 4, 3
- Nitrogen metabolism: 4, 3
- Amino acids and related molecules: 4, 3
- Fatty Acid Degradation: 3, 5
- Vitamins and Cofactor Biosynthesis: 3, 3
- Butanoate metabolism: 3, 2
- Nucleotide Metabolism: 3, 3
- TCA cycle: 3, 3
- Methylglyoxal Metabolism: 3, 6
- Fatty Acid Metabolism: 3, 2
- Fatty acid activation: 3, 4
- Phosphate and sulfur: 3, 1
- Central Metabolism: 3, 5
- Propanoate metabolism: 2, 4
- Glycerolipid metabolism: 2, 5
- Aromatic Compounds Degradation, Toluene Pathway: 2, 1
- Pyrimidine metabolism: 2, 1
- Riboflavin metabolism: 2, 3
- Galactose metabolism: 2, 0
- Glyoxylate and dicarboxylate metabolism: 2, 3
- Tyrosine metabolism: 2, 3
- Sugar Metabolism: 2, 2
- Biomass and maintenance functions: 2, 3
- Gluconeogenesis: 2, 2
- Respiration: 2, 1
- Benzoate degradation: 1, 2
- Urea cycle and metabolism of amino groups: 1, 1
- Aminosugars metabolism: 1, 1
- Carbohydrate Metabolism: 1, 0
- IMP Biosynthesis: 1, 3
- Ubiquinone Biosynthesis: 1, 1
- Starch metabolism: 1, 1
- ATP-driven transport: 1, 3
- Folate biosynthesis: 1, 0
- UTP/CTP de novo Synthesis: 1, 1
- Valine, leucine and isoleucine degradation: 1, 0
- Membrane bioenergetics: 1, 0
- Glycine, serine and threonine metabolism: 1, 1
- One carbon pool by folate: 1, 1
- Glyoxylate Metabolism: 1, 0
- Glycogen Metabolism: 1, 1
- Calvin cycle/Pentose phosphate pathway: 1, 0
- Glutathione metabolism: 1, 1
- Channel-type facilitator: 1, 4
- Starch and sucrose metabolism: 1, 1
- Photosynthesis: 1, 1
- Inositol phosphate metabolism: 1, 2
- 1 2 Propanediol Catabolism: 1, 1
- Inositol Metabolism: 1, 2
- Nicotinate and nicotinamide metabolism: 1, 1
- Purine metabolism: 1, 1
- Other: 1, 0
- NAD Metabolism: 1, 0
- Photorespiration/Glyoxylate Degredation: 1, 1
- Aromatic Acid Breakdown: 1, 0
- CoA Biosynthesis: 1, 1
- Cofactor Metabolism: 1, 1
- Oxidoreduction of electron transfer metabolites: 1, 1
- Cofactor and Prosthetic Group Metabolism: 1, 3
- Thiamine metabolism: 1, 0
- Tryptophan metabolism: 1, 1
- Aminosugar metabolism: 1, 1
- UREA CYCLE: 1, 3

Biomass reaction Biomass reaction: 0.000215957 10-Formyltetrahydrofolate + 0.497466 L-Alanine + 0.000215957 S-Adenosyl-L-methionine + 0.286451 L-Arginine + 0.233442 L-Asparagine + 0.233442 L-Aspartate + 52.4155 ATP + 0.00504062 Calcium + 0.00504062 Chloride + 0.000557809 Coenzyme A + 9.68419e-05 Co2+ + 0.129292 CTP + 0.000686609 Cu2+ + 0.0886878 L-Cysteine + 0.0253397 DATP + 0.0261638 DCTP + 0.0261638 DGTP + 0.0253397 DTTP + 0.000215957 Flavin adenine dinucleotide oxidized + 0.00650293 Fe2+ + 0.00756142 Fe3+ + 0.254849 L-Glutamine + 0.254849 L-Glutamate + 0.59329 Glycine + 0.208303 GTP + 47.0666 H2O + 0.0917461 L-Histidine + 0.281354 L-Isoleucine + 0.189029 Potassium + 0.436303 L-Leucine + 0.332324 L-Lysine + 0.148832 L-Methionine + 0.00840103 Magnesium + 0.000215957 5,10-Methylenetetrahydrofolate + 0.000669178 Mn2+ + 9.68419e-05 Menaquinol 8 + 0.00177318 Nicotinamide adenine dinucleotide + 0.000432883 Nicotinamide adenine dinucleotide phosphate + 0.179414 L-Phenylalanine + 0.214074 L-Proline + 0.000215957 Pyridoxal 5'-phosphate + 0.000215957 Riboflavin + 0.208977 L-Serine + 0.004201 Sulfate + 0.000215957 5,6,7,8-Tetrahydrofolate + 0.000215957 Thiamine diphosphate + 0.245675 L-Threonine + 0.0550478 L-Tryptophan + 0.133541 L-Tyrosine + 0.0968419 Undecaprenyl-diphospho-N-acetylmuramoyl-(N-acetylglucosamine)-L-ala-D-glu-meso-2,6-diaminopimeloyl-D-ala-D-ala + 0.139553 UTP + 0.409798 L-Valine + 0.000330231 Zinc => 52.2462 ADP + 52.2462 H+ + 52.242 Phosphate + 0.749462 Diphosphate